Polypeptide chain elongation in Nitrosococcus halophilus Nc 4

Class: Protein biosynthesis. Proteins placed by automatic annotation (unreviewed entries).

Other members. Genes: efp (Nhal_0582, D5BWB6)
